One subsystem of EMBL GEMs Pseudacidovorax intermedius NS331, a genome-scale metabolic model of Pseudacidovorax intermedius NS331: 22 reactions and 27 genes.
The model file names no subsystems; reactions are grouped by the subsystem or pathway that their identifiers have in BiGG, VMH, KEGG or MetaCyc, so a group may be only a fragment of its pathway.

reaction | equation | compartment | EC | gene rule | PMID
Alcohol dehydrogenase (ethanol, NADP) | Ethanol + NADP+ <-> Acetaldehyde + H+ + NADPH | cytosol | 1.1.1.1, 1.1.1.184, 1.1.1.2 | WP_058640990.1 or WP_058642672.1 | -
Enolase | D-Glycerate 2-phosphate <-> H2O + Phosphoenolpyruvate | cytosol | 4.2.1.11 | WP_058644119.1 | -
Pyruvate kinase | ADP + H+ + Phosphoenolpyruvate -> ATP + Pyruvate | cytosol | 2.7.1.40 | WP_058642353.1 or WP_058642407.1 | -
Phosphoenolpyruvate synthase | ATP + H2O + Pyruvate -> AMP + 2 H+ + Phosphoenolpyruvate + Phosphate | cytosol | 2.7.9.2 | WP_058640604.1 | -
Fructose-bisphosphate aldolase | D-Fructose 1,6-bisphosphate <-> Dihydroxyacetone phosphate + Glyceraldehyde 3-phosphate | cytosol | 4.1.2.13 | WP_058642355.1 | -
Triose-phosphate isomerase | Dihydroxyacetone phosphate <-> Glyceraldehyde 3-phosphate | cytosol | 5.3.1.1 | WP_058641606.1 | -
Fructose 6-phosphate aldolase | D-Fructose 6-phosphate <-> Dihydroxyacetone + Glyceraldehyde 3-phosphate | cytosol | 4.1.2 | WP_058643051.1 | -
Glyceraldehyde-3-phosphate dehydrogenase | Glyceraldehyde 3-phosphate + NAD+ + Phosphate <-> 3-Phospho-D-glyceroyl phosphate + H+ + NADH | cytosol | 1.2.1.59 | WP_058644307.1 | -
Phosphoglycerate kinase | 3-Phospho-D-glycerate + ATP <-> 3-Phospho-D-glyceroyl phosphate + ADP | cytosol | 2.7.2.3 | WP_058642351.1 | -
Fructose-bisphosphatase | D-Fructose 1,6-bisphosphate + H2O -> D-Fructose 6-phosphate + Phosphate | cytosol | 3.1.3.11 | WP_058641989.1 or WP_058642102.1 | -
Glucose 6 phosphate isomerase | Beta D glucose 6 phosphate <-> D-Fructose 6-phosphate | cytosol | 5.3.1.9 | WP_058642613.1 | -
Glucose-6-phosphate isomerase | D-Glucose 6-phosphate <-> D-Fructose 6-phosphate | cytosol | 5.3.1.9 | WP_058642613.1 | -
Glycine-cleavage complex | NAD+ + Dihydrolipolprotein -> H+ + NADH + Lipoylprotein | cytosol | 1.8.1.4 | - | -
Hexokinase (D-glucose:ATP) | ATP + D-Glucose -> ADP + D-Glucose 6-phosphate + H+ | cytosol | 2.7.1.2 | WP_058640115.1 or WP_058640477.1 or WP_058642100.1 | -
PEPCK re | GTP + Oxaloacetate -> CO2 + GDP + Phosphoenolpyruvate | cytosol | 4.1.1.32 | WP_058640543.1 | -
Phosphoglycerate mutase | D-Glycerate 2-phosphate <-> 3-Phospho-D-glycerate | cytosol | 5.4.2.12 | WP_058642274.1 or WP_082702257.1 or WP_082702479.1 | -
1,4-alpha-glucan branching enzyme (glycogen -> bglycogen) | Glycogen -> Branching glycogen | cytosol | 2.4.1.18 | WP_058641678.1 | -
Glycogen phosphorylase | Branching glycogen + Phosphate -> D-Glucose 1-phosphate | cytosol | 2.4.1.1 | WP_058641684.1 | -
Glucose-1-phosphate adenylyltransferase | ATP + D-Glucose 1-phosphate + H+ -> ADPglucose + Diphosphate | cytosol | 2.7.7.27 | WP_058641682.1 | -
Glycogen synthase (ADPGlc) | ADPglucose -> ADP + Glycogen + H+ | cytosol | 2.4.1.21 | WP_058641683.1 | -
Glycogen phosphorylase | Glycogen + Phosphate -> D-Glucose 1-phosphate | cytosol | - | WP_058641684.1 | -
Glycogen debranching enzyme (bglycogen -> glycogen) | Branching glycogen -> Glycogen | cytosol | 2.4.1.18 | WP_058641671.1 or WP_058641681.1 | -

Genes: WP_058640990.1, WP_058642672.1, WP_058644119.1, WP_058643051.1, WP_058642355.1, WP_058641989.1, WP_058642102.1, WP_058642613.1, WP_058644307.1, WP_058641678.1, WP_058641684.1, WP_058641683.1, WP_058641671.1, WP_058641681.1, WP_058641682.1, WP_058640115.1, WP_058640477.1, WP_058642100.1, WP_058640543.1, WP_058642351.1, WP_058642274.1, WP_082702257.1, WP_082702479.1, WP_058640604.1, WP_058642353.1, WP_058642407.1, WP_058641606.1

Subsystem: Glycolysis / Gluconeogenesis